GMP biosynthesis in Aneurinibacillus danicus

Class: Purine metabolism. Proteins placed by automatic annotation (unreviewed entries).

Sub-pathway: GMP from XMP (L-Gln route)
Step 1 of 1: GMP synthase (glutamine-hydrolyzing) (EC 6.3.5.2). Genes: guaA (ADA01nite_36880, A0A511VE42)
  XMP + L-glutamine + ATP + H2O = GMP + L-glutamate + AMP + diphosphate + 2 H(+) [RHEA:11680]
